Peptidoglycan biosynthesis in Mangrovicoccus algicola

Class: Cell wall biogenesis. Proteins placed by automatic annotation (unreviewed entries).

Member: D-alanine--D-alanine ligase (EC 6.3.2.4). Genes: ddl (ICN82_02690, A0A8J6YPM1)
  2 D-alanine + ATP = D-alanyl-D-alanine + ADP + phosphate + H(+) [RHEA:11224]
Member: UDP-N-acetylmuramate dehydrogenase (EC 1.3.1.98). Genes: murB (ICN82_02695, A0A8J6YVS4)
  UDP-N-acetyl-alpha-D-muramate + NADP(+) = UDP-N-acetyl-3-O-(1-carboxyvinyl)-alpha-D-glucosamine + NADPH + H(+) [RHEA:12248]
Member: glutamate racemase (EC 5.1.1.3). Genes: murI (ICN82_05545, A0A8J6Z735)
  L-glutamate = D-glutamate [RHEA:12813]
Member: UDP-N-acetylmuramoyl-L-alanine--D-glutamate ligase (EC 6.3.2.9). Genes: murD (ICN82_13000, A0A8J7CXM4)
  UDP-N-acetyl-alpha-D-muramoyl-L-alanine + D-glutamate + ATP = UDP-N-acetyl-alpha-D-muramoyl-L-alanyl-D-glutamate + ADP + phosphate + H(+) [RHEA:16429]
Member: UDP-N-acetylglucosamine 1-carboxyvinyltransferase (EC 2.5.1.7). Genes: murA (ICN82_00675, A0A8J6YSR2)
  phosphoenolpyruvate + UDP-N-acetyl-alpha-D-glucosamine = UDP-N-acetyl-3-O-(1-carboxyvinyl)-alpha-D-glucosamine + phosphate [RHEA:18681]
Member: UDP-N-acetylmuramate--L-alanine ligase (EC 6.3.2.8). Genes: murC (ICN82_02705, A0A8J6YWK4)
  UDP-N-acetyl-alpha-D-muramate + L-alanine + ATP = UDP-N-acetyl-alpha-D-muramoyl-L-alanine + ADP + phosphate + H(+) [RHEA:23372]
Member: UDP-N-acetylmuramoyl-L-alanyl-D-glutamate--2,6-diaminopimelate ligase (EC 6.3.2.13). Genes: murE (ICN82_13030, A0A8J6YTT2)
  UDP-N-acetyl-alpha-D-muramoyl-L-alanyl-D-glutamate + meso-2,6-diaminopimelate + ATP = UDP-N-acetyl-alpha-D-muramoyl-L-alanyl-gamma-D-glutamyl-meso-2,6-diaminopimelate + ADP + phosphate + H(+) [RHEA:23676]
Member: peptidoglycan glycosyltransferase (EC 2.4.99.28). Genes: ICN82_02350 (A0A8J6YSZ3), mtgA (ICN82_07405, A0A8J6YUJ1), rodA (ICN82_13205, A0A8J6Z085), ICN82_14015 (A0A8J6ZAR4)
  [GlcNAc-(1->4)-Mur2Ac(oyl-L-Ala-gamma-D-Glu-L-Lys-D-Ala-D-Ala)](n)-di-trans,octa-cis-undecaprenyl diphosphate + beta-D-GlcNAc-(1->4)-Mur2Ac(oyl-L-Ala-gamma-D-Glu-L-Lys-D-Ala-D-Ala)-di-trans,octa-cis-undecaprenyl diphosphate = [GlcNAc-(1->4)-Mur2Ac(oyl-L-Ala-gamma-D-Glu-L-Lys-D-Ala-D-Ala)](n+1)-di-trans,octa-cis-undecaprenyl diphosphate + di-trans,octa-cis-undecaprenyl diphosphate + H(+) [RHEA:23708]
Member: UDP-N-acetylmuramoyl-tripeptide--D-alanyl-D-alanine ligase (EC 6.3.2.10). Genes: murF (ICN82_13025, A0A8J6YWN4)
  D-alanyl-D-alanine + UDP-N-acetyl-alpha-D-muramoyl-L-alanyl-gamma-D-glutamyl-meso-2,6-diaminopimelate + ATP = UDP-N-acetyl-alpha-D-muramoyl-L-alanyl-gamma-D-glutamyl-meso-2,6-diaminopimeloyl-D-alanyl-D-alanine + ADP + phosphate + H(+) [RHEA:28374]
Member: phospho-N-acetylmuramoyl-pentapeptide-transferase (EC 2.7.8.13). Genes: mraY (ICN82_13020, A0A8J7CKQ1)
  UDP-N-acetyl-alpha-D-muramoyl-L-alanyl-gamma-D-glutamyl-meso-2,6-diaminopimeloyl-D-alanyl-D-alanine + di-trans,octa-cis-undecaprenyl phosphate = di-trans,octa-cis-undecaprenyl diphospho-N-acetyl-alpha-D-muramoyl-L-alanyl-D-glutamyl-meso-2,6-diaminopimeloyl-D-alanyl-D-alanine + UMP [RHEA:28386]
Member: undecaprenyldiphospho-muramoylpentapeptide beta-N-acetylglucosaminyltransferase (EC 2.4.1.227). Genes: murG (ICN82_02710, A0A8J6YTC7)
  di-trans,octa-cis-undecaprenyl diphospho-N-acetyl-alpha-D-muramoyl-L-alanyl-D-glutamyl-meso-2,6-diaminopimeloyl-D-alanyl-D-alanine + UDP-N-acetyl-alpha-D-glucosamine = di-trans,octa-cis-undecaprenyl diphospho-[N-acetyl-alpha-D-glucosaminyl-(1->4)]-N-acetyl-alpha-D-muramoyl-L-alanyl-D-glutamyl-meso-2,6-diaminopimeloyl-D-alanyl-D-alanine + UDP + H(+) [RHEA:31227]
Other members. Genes: ICN82_00980 (A0A8J6YSU0), ICN82_08585 (A0A8J6YUZ6), ICN82_17075 (A0A8J6YVB8), ICN82_18140 (A0A8J6YVS3), ICN82_06020 (A0A8J6Z784), murJ (ICN82_07450, A0A8J6Z8W4), ICN82_08575 (A0A8J7CHJ7), ICN82_15465 (A0A8J7CII9)
